19 > 2 > 5 > 1 > 1 > 2
Solanum tuberosum, MapMan bin assignment (Mercator4 v7, UniTato)

Identifier: 19.2.5.1.1.2
Parent bin: 19 > 2 > 5 > 1 > 1

Genes assigned to this bin (2):
- Soltu.DM.07G020810
- Soltu.DM.10G003760
